Lipoprotein biosynthesis (diacylglyceryl transfer) in Dongia mobilis

Class: Protein modification. Proteins placed by automatic annotation (unreviewed entries).

Member: phosphatidylglycerol--prolipoprotein diacylglyceryl transferase (EC 2.5.1.145). Genes: lgt (A8950_2251, A0A4V3DEN9)
  L-cysteinyl-[prolipoprotein] + a 1,2-diacyl-sn-glycero-3-phospho-(1'-sn-glycerol) = an S-1,2-diacyl-sn-glyceryl-L-cysteinyl-[prolipoprotein] + sn-glycerol 1-phosphate + H(+) [RHEA:56712]
